Sphingolipid metabolism in Thielavia heterothallica (strain ATCC 42464 / BCRC 31852 / DSM 1799)
Subsystem of Path2Models BMID000000142733, a genome-scale metabolic model of Thielavia heterothallica (strain ATCC 42464 / BCRC 31852 / DSM 1799). It holds 15 reactions and 12 genes.
The model assigns no subsystems; reactions are grouped by the KEGG pathway of their KEGG reaction, so a group may be only a fragment of its pathway. Arrows are two-way because the pipeline did not curate directions.

1. acyl-CoA: phytosphingosine N-acyltransferase, EC 2.3.1.24
   CoA + N-acyl-4-hydroxysphinganine <-> acyl-CoA + 4-hydroxysphinganine  (intracellular)
   Genes: MYCTH_2304458 or MYCTH_2311044
   KEGG R06527

2. acyl-CoA:sphingosine N-acyltransferase, EC 2.3.1.24
   H(+) + CoA + N-acyl-sphinganine <-> sphinganine + acyl-CoA  (intracellular)
   Genes: MYCTH_2304458 or MYCTH_2311044
   KEGG R06517

3. N-acylsphingosine amidohydrolase, EC 3.5.1.23
   H2O + N-acyl-sphinganine <-> sphinganine + fatty acid anion  (intracellular)
   Genes: MYCTH_2312981
   KEGG R06518

4. Phytoceramide amidohydrolase, EC 3.5.1.23
   H2O + N-acyl-4-hydroxysphinganine <-> fatty acid anion + 4-hydroxysphinganine  (intracellular)
   Genes: MYCTH_2304458 or MYCTH_2311044
   KEGG R06528

5. Sphinganine, NADPH: oxygen oxidoreductase (4-hydroxylating), EC 1.14.-.-, 1.14.13.169
   H2O + NADP(+) + 4-hydroxysphinganine <-> H(+) + sphinganine + dioxygen + NADPH  (intracellular)
   Genes: MYCTH_2092086
   KEGG R06525

6. R06519, EC 1.14.-.-
   AH2 + dioxygen + N-acyl-sphinganine <-> N-acylsphingosine + 2 H2O + an oxidized electron acceptor  (intracellular)
   Genes: MYCTH_2314931
   KEGG R06519

7. UDP-glucose:N-acylsphingosine D-glucosyltransferase, EC 2.4.1.80
   H(+) + UDP + beta-D-glucosyl-(1<->1)-ceramide <-> N-acylsphingosine + UDP-D-glucose(2-)  (intracellular)
   Genes: MYCTH_2057978
   KEGG R01497, R06275

8. D-Glucosyl-N-acylsphingosine glucohydrolase, EC 3.2.1.45, 3.2.1.62
   H2O + beta-D-glucosyl-(1<->1)-ceramide <-> N-acylsphingosine + D-glucopyranose  (intracellular)
   Genes: MYCTH_2057978
   KEGG R01498

9. Dihydroceramide, NADPH: oxygen oxidoreductase (4-hydroxylating)
   H2O + NADP(+) + N-acyl-4-hydroxysphinganine <-> H(+) + dioxygen + NADPH + N-acyl-sphinganine  (intracellular)
   Genes: MYCTH_2092086
   KEGG R06526

10. ATP:sphinganine 1-phosphotransferase, EC 2.7.1.91
   H(+) + (2S,3R)-2-azaniumyl-3-hydroxyoctadecyl phosphate + ADP <-> ATP + sphinganine  (intracellular)
   Genes: MYCTH_2299645
   KEGG R02976

11. Palmitoyl-CoA:L-serine C-palmitoyltransferase (decarboxylating), EC 2.3.1.50
   H(+) + L-serine + palmitoyl-CoA <-> CoA + CO(2) + 3-dehydro-D-sphinganine  (intracellular)
   Genes: MYCTH_2080075 or MYCTH_2095122
   KEGG R01281

12. Digalactosylceramide galactohydrolase, EC 3.2.1.22
   H2O + lactosyl-N-acylsphingosine <-> D-galactosyl-N-acylsphingosine + D-galactopyranose  (intracellular)
   Genes: MYCTH_2119446 or MYCTH_2313137
   KEGG R04019, R06094

13. Sphinganine-1-phosphate pamlmitaldehyde-lyase, EC 4.1.2.27
   (2S,3R)-2-azaniumyl-3-hydroxyoctadecyl phosphate <-> phosphoethanolamine + hexadecanal  (intracellular)
   Genes: MYCTH_2312755
   KEGG R02464

14. sphingosine-1-phosphate palmitaldehyde-lyase (phosphoethanolamine-forming), EC 4.1.2.-, 4.1.2.27
   trans-hexadec-2-enal + phosphoethanolamine <-> sphingosine 1-phosphate  (intracellular)
   Genes: MYCTH_2312755
   KEGG R06516

15. ATP:sphingosine 1-phosphotransferase, EC 2.7.1.91
   H(+) + sphingosine 1-phosphate + ADP <-> sphingosine(1+) + ATP  (intracellular)
   Genes: MYCTH_2299645
   KEGG R01926